EMBL GEMs Colwellia psychrerythraea 34H 34H BAA 681: Alanine and Aspartate Metabolism
Organism: Colwellia psychrerythraea 34H 34H BAA 681
8 reactions and 11 genes.
The model file names no subsystems; reactions are grouped by the subsystem or pathway that their identifiers have in BiGG, VMH, KEGG or MetaCyc, so a group may be only a fragment of its pathway.

- L-Alanine <=> D-Alanine in the cytosol. Alanine racemase (EC 5.1.1.1), encoded by WP_011043679.1.
- 2-Oxoglutarate + L-Alanine <=> L-Glutamate + Pyruvate in the cytosol. L-alanine transaminase (EC 2.6.1.2), encoded by WP_011044009.1.
- 2-Oxoglutarate + L-Aspartate <=> L-Glutamate + Oxaloacetate in the cytosol. Aspartate transaminase (EC 2.6.1.1), encoded by WP_011045689.1 or WP_041737157.1.
- L-Asparagine + H2O => L-Aspartate + Ammonium in the periplasm. L-asparaginase (EC 3.5.1.38), encoded by WP_011043393.1.
- L-Asparagine + H2O => L-Aspartate + Ammonium in the cytosol. L-asparaginase (EC 3.5.1.38), encoded by WP_011043393.1 or WP_011045447.1.
- L-Aspartate + ATP + L-Glutamine + H2O => AMP + L-Asparagine + L-Glutamate + H+ + Diphosphate in the cytosol. Asparagine synthase (glutamine-hydrolysing) (EC 6.3.5.4), encoded by WP_011043600.1 or WP_011043713.1 or WP_011045719.1.
- L-Aspartate + H2O + O2 => Hydrogen peroxide + Ammonium + Oxaloacetate in the cytosol. L-aspartate oxidase (EC 1.4.3.2), encoded by WP_011044866.1.
- L-Aspartate => Fumarate + Ammonium in the cytosol. L-aspartase (EC 4.3.1.1), encoded by WP_011042874.1.

Genes: WP_011043679.1, WP_011044009.1, WP_011043393.1, WP_011045447.1, WP_011043600.1, WP_011043713.1, WP_011045719.1, WP_011044866.1, WP_011042874.1, WP_011045689.1, WP_041737157.1